Pathway: Fatty acid biosynthesis - Thiomonas arsenitoxydans
KEGG pathway thi00061
Organism: Thiomonas arsenitoxydans (Prokaryotes > Bacteria > Betaproteobacteria > Thiomonas)
Projected from a reference pathway through KEGG orthologs, so not all of it need apply to this organism.
Class: Metabolism > Lipid metabolism

Fatty acid biosynthesis, elongation (module M00083, complete in this genome):
(1) Acetyl-[acyl-carrier protein] + Malonyl-[acyl-carrier protein] => Acetoacetyl-[acp]. Acetyl-[acyl-carrier protein] + Malonyl-[acyl-carrier protein] <=> Acetoacetyl-[acp] + CO2 + Acyl-carrier protein (R04355, EC 2.3.1.179, 2.3.1.41). Catalysed by 3-oxoacyl-[acyl-carrier-protein] synthase I: THI_2608; 3-oxoacyl-[acyl-carrier-protein] synthase II: fabF (THI_2778), THI_3256.
(2) Acetoacetyl-[acp] <=> (3R)-3-Hydroxybutanoyl-[acyl-carrier protein]. (3R)-3-Hydroxybutanoyl-[acyl-carrier protein] + NADP+ <=> Acetoacetyl-[acp] + NADPH + H+ (R04533, EC 1.1.1.100). Catalysed by 3-oxoacyl-[acyl-carrier protein] reductase: fabG1 (THI_2611), fabG2 (THI_2780), THI_2930, THI_3653.
(3) (3R)-3-Hydroxybutanoyl-[acyl-carrier protein] <=> But-2-enoyl-[acyl-carrier protein]. (3R)-3-Hydroxybutanoyl-[acyl-carrier protein] <=> But-2-enoyl-[acyl-carrier protein] + H2O (R04428, EC 4.2.1.59). Catalysed by 3-hydroxyacyl-[acyl-carrier protein] dehydratase / trans-2-decenoyl-[acyl-carrier protein] isomerase: fabA (THI_3251); 3-hydroxyacyl-[acyl-carrier-protein] dehydratase: fabZ (THI_2461), THI_3254.
(4) But-2-enoyl-[acyl-carrier protein] <=> Butyryl-[acp]. Butyryl-[acp] + NAD+ <=> But-2-enoyl-[acyl-carrier protein] + NADH + H+ (R04429, EC 1.3.1.9). Catalysed by enoyl-[acyl-carrier protein] reductase I: fabI (THI_1608). Alternatively: Butyryl-[acp] + NADP+ <=> But-2-enoyl-[acyl-carrier protein] + NADPH + H+ (R04430, EC 1.3.1.10). Catalysed by enoyl-[acyl-carrier protein] reductase I: fabI.
(5) Butyryl-[acp] + Malonyl-[acyl-carrier protein] => 3-Oxohexanoyl-[acp]. Butyryl-[acp] + Malonyl-[acyl-carrier protein] <=> 3-Oxohexanoyl-[acp] + CO2 + Acyl-carrier protein (R04952, EC 2.3.1.179, 2.3.1.41). Catalysed by 3-oxoacyl-[acyl-carrier-protein] synthase I: THI_2608; 3-oxoacyl-[acyl-carrier-protein] synthase II: fabF, THI_3256.
(6) 3-Oxohexanoyl-[acp] <=> (3R)-3-Hydroxyhexanoyl-[acyl-carrier protein]. (3R)-3-Hydroxyhexanoyl-[acyl-carrier protein] + NADP+ <=> 3-Oxohexanoyl-[acp] + NADPH + H+ (R04953, EC 1.1.1.100). Catalysed by 3-oxoacyl-[acyl-carrier protein] reductase: fabG1, fabG2, THI_2930, THI_3653.
(7) (3R)-3-Hydroxyhexanoyl-[acyl-carrier protein] <=> trans-Hex-2-enoyl-[acp]. (3R)-3-Hydroxyhexanoyl-[acyl-carrier protein] <=> trans-Hex-2-enoyl-[acp] + H2O (R04954, EC 4.2.1.59). Catalysed by 3-hydroxyacyl-[acyl-carrier protein] dehydratase / trans-2-decenoyl-[acyl-carrier protein] isomerase: fabA; 3-hydroxyacyl-[acyl-carrier-protein] dehydratase: fabZ, THI_3254.
(8) trans-Hex-2-enoyl-[acp] <=> Hexanoyl-[acp]. Hexanoyl-[acp] + NAD+ <=> trans-Hex-2-enoyl-[acp] + NADH + H+ (R04955, EC 1.3.1.9). Catalysed by enoyl-[acyl-carrier protein] reductase I: fabI. Alternatively: Hexanoyl-[acp] + NADP+ <=> trans-Hex-2-enoyl-[acp] + NADPH + H+ (R04956, EC 1.3.1.10). Catalysed by enoyl-[acyl-carrier protein] reductase I: fabI.
(9) Hexanoyl-[acp] + Malonyl-[acyl-carrier protein] => 3-Oxooctanoyl-[acp]. Hexanoyl-[acp] + Malonyl-[acyl-carrier protein] <=> 3-Oxooctanoyl-[acp] + CO2 + Acyl-carrier protein (R04957, EC 2.3.1.179, 2.3.1.41). Catalysed by 3-oxoacyl-[acyl-carrier-protein] synthase I: THI_2608; 3-oxoacyl-[acyl-carrier-protein] synthase II: fabF, THI_3256.
(10) 3-Oxooctanoyl-[acp] <=> (3R)-3-Hydroxyoctanoyl-[acyl-carrier protein]. (3R)-3-Hydroxyoctanoyl-[acyl-carrier protein] + NADP+ <=> 3-Oxooctanoyl-[acp] + NADPH + H+ (R04536, EC 1.1.1.100). Catalysed by 3-oxoacyl-[acyl-carrier protein] reductase: fabG1, fabG2, THI_2930, THI_3653.
(11) (3R)-3-Hydroxyoctanoyl-[acyl-carrier protein] <=> trans-Oct-2-enoyl-[acp]. (3R)-3-Hydroxyoctanoyl-[acyl-carrier protein] <=> trans-Oct-2-enoyl-[acp] + H2O (R04537, EC 4.2.1.59). Catalysed by 3-hydroxyacyl-[acyl-carrier protein] dehydratase / trans-2-decenoyl-[acyl-carrier protein] isomerase: fabA; 3-hydroxyacyl-[acyl-carrier-protein] dehydratase: fabZ, THI_3254.
(12) trans-Oct-2-enoyl-[acp] <=> Octanoyl-[acp]. Octanoyl-[acp] + NAD+ <=> trans-Oct-2-enoyl-[acp] + NADH + H+ (R04958, EC 1.3.1.9). Catalysed by enoyl-[acyl-carrier protein] reductase I: fabI. Alternatively: Octanoyl-[acp] + NADP+ <=> trans-Oct-2-enoyl-[acp] + NADPH + H+ (R04959, EC 1.3.1.10). Catalysed by enoyl-[acyl-carrier protein] reductase I: fabI.
(13) Octanoyl-[acp] + Malonyl-[acyl-carrier protein] => 3-Oxodecanoyl-[acp]. Octanoyl-[acp] + Malonyl-[acyl-carrier protein] <=> 3-Oxodecanoyl-[acp] + CO2 + Acyl-carrier protein (R04960, EC 2.3.1.179, 2.3.1.41). Catalysed by 3-oxoacyl-[acyl-carrier-protein] synthase I: THI_2608; 3-oxoacyl-[acyl-carrier-protein] synthase II: fabF, THI_3256.
(14) 3-Oxodecanoyl-[acp] <=> (3R)-3-Hydroxydecanoyl-[acyl-carrier protein]. (3R)-3-Hydroxydecanoyl-[acyl-carrier protein] + NADP+ <=> 3-Oxodecanoyl-[acp] + NADPH (R04534, EC 1.1.1.100). Catalysed by 3-oxoacyl-[acyl-carrier protein] reductase: fabG1, fabG2, THI_2930, THI_3653.
(15) (3R)-3-Hydroxydecanoyl-[acyl-carrier protein] <=> trans-Dec-2-enoyl-[acp]. (3R)-3-Hydroxydecanoyl-[acyl-carrier protein] <=> trans-Dec-2-enoyl-[acp] + H2O (R04535, EC 4.2.1.59). Catalysed by 3-hydroxyacyl-[acyl-carrier protein] dehydratase / trans-2-decenoyl-[acyl-carrier protein] isomerase: fabA; 3-hydroxyacyl-[acyl-carrier-protein] dehydratase: fabZ, THI_3254.
(16) trans-Dec-2-enoyl-[acp] <=> Decanoyl-[acp]. Decanoyl-[acp] + NAD+ <=> trans-Dec-2-enoyl-[acp] + NADH + H+ (R04961, EC 1.3.1.9). Catalysed by enoyl-[acyl-carrier protein] reductase I: fabI. Alternatively: Decanoyl-[acp] + NADP+ <=> trans-Dec-2-enoyl-[acp] + NADPH + H+ (R04962, EC 1.3.1.10). Catalysed by enoyl-[acyl-carrier protein] reductase I: fabI.
(17) Decanoyl-[acp] + Malonyl-[acyl-carrier protein] => 3-Oxododecanoyl-[acp]. Decanoyl-[acp] + Malonyl-[acyl-carrier protein] <=> 3-Oxododecanoyl-[acp] + CO2 + Acyl-carrier protein (R04963, EC 2.3.1.179, 2.3.1.41). Catalysed by 3-oxoacyl-[acyl-carrier-protein] synthase I: THI_2608; 3-oxoacyl-[acyl-carrier-protein] synthase II: fabF, THI_3256.
(18) 3-Oxododecanoyl-[acp] <=> (3R)-3-Hydroxydodecanoyl-[acyl-carrier protein]. (3R)-3-Hydroxydodecanoyl-[acyl-carrier protein] + NADP+ <=> 3-Oxododecanoyl-[acp] + NADPH + H+ (R04964, EC 1.1.1.100). Catalysed by 3-oxoacyl-[acyl-carrier protein] reductase: fabG1, fabG2, THI_2930, THI_3653.
(19) (3R)-3-Hydroxydodecanoyl-[acyl-carrier protein] <=> trans-Dodec-2-enoyl-[acp]. (3R)-3-Hydroxydodecanoyl-[acyl-carrier protein] <=> trans-Dodec-2-enoyl-[acp] + H2O (R04965, EC 4.2.1.59). Catalysed by 3-hydroxyacyl-[acyl-carrier protein] dehydratase / trans-2-decenoyl-[acyl-carrier protein] isomerase: fabA; 3-hydroxyacyl-[acyl-carrier-protein] dehydratase: fabZ, THI_3254.
(20) trans-Dodec-2-enoyl-[acp] <=> Dodecanoyl-[acyl-carrier protein]. Dodecanoyl-[acyl-carrier protein] + NAD+ <=> trans-Dodec-2-enoyl-[acp] + NADH + H+ (R04724, EC 1.3.1.9). Catalysed by enoyl-[acyl-carrier protein] reductase I: fabI. Alternatively: Dodecanoyl-[acyl-carrier protein] + NADP+ <=> trans-Dodec-2-enoyl-[acp] + NADPH + H+ (R04725, EC 1.3.1.10). Catalysed by enoyl-[acyl-carrier protein] reductase I: fabI.
(21) Dodecanoyl-[acyl-carrier protein] + Malonyl-[acyl-carrier protein] => 3-Oxotetradecanoyl-[acp]. Dodecanoyl-[acyl-carrier protein] + Malonyl-[acyl-carrier protein] <=> 3-Oxotetradecanoyl-[acp] + CO2 + Acyl-carrier protein (R04726, EC 2.3.1.179, 2.3.1.41). Catalysed by 3-oxoacyl-[acyl-carrier-protein] synthase I: THI_2608; 3-oxoacyl-[acyl-carrier-protein] synthase II: fabF, THI_3256.
(22) 3-Oxotetradecanoyl-[acp] <=> (3R)-3-Hydroxytetradecanoyl-[acyl-carrier protein]. (3R)-3-Hydroxytetradecanoyl-[acyl-carrier protein] + NADP+ <=> 3-Oxotetradecanoyl-[acp] + NADPH + H+ (R04566, EC 1.1.1.100). Catalysed by 3-oxoacyl-[acyl-carrier protein] reductase: fabG1, fabG2, THI_2930, THI_3653.
(23) (3R)-3-Hydroxytetradecanoyl-[acyl-carrier protein] <=> trans-Tetradec-2-enoyl-[acp]. (3R)-3-Hydroxytetradecanoyl-[acyl-carrier protein] <=> trans-Tetradec-2-enoyl-[acp] + H2O (R04568, EC 4.2.1.59). Catalysed by 3-hydroxyacyl-[acyl-carrier protein] dehydratase / trans-2-decenoyl-[acyl-carrier protein] isomerase: fabA; 3-hydroxyacyl-[acyl-carrier-protein] dehydratase: fabZ, THI_3254.
(24) trans-Tetradec-2-enoyl-[acp] <=> Tetradecanoyl-[acp]. Tetradecanoyl-[acp] + NAD+ <=> trans-Tetradec-2-enoyl-[acp] + NADH + H+ (R04966, EC 1.3.1.9). Catalysed by enoyl-[acyl-carrier protein] reductase I: fabI. Alternatively: Tetradecanoyl-[acp] + NADP+ <=> trans-Tetradec-2-enoyl-[acp] + NADPH + H+ (R04967, EC 1.3.1.10). Catalysed by enoyl-[acyl-carrier protein] reductase I: fabI.
(25) Tetradecanoyl-[acp] + Malonyl-[acyl-carrier protein] => 3-Oxohexadecanoyl-[acp]. Tetradecanoyl-[acp] + Malonyl-[acyl-carrier protein] <=> 3-Oxohexadecanoyl-[acp] + CO2 + Acyl-carrier protein (R04968, EC 2.3.1.179, 2.3.1.41). Catalysed by 3-oxoacyl-[acyl-carrier-protein] synthase I: THI_2608; 3-oxoacyl-[acyl-carrier-protein] synthase II: fabF, THI_3256.
(26) 3-Oxohexadecanoyl-[acp] <=> (3R)-3-Hydroxypalmitoyl-[acyl-carrier protein]. (3R)-3-Hydroxypalmitoyl-[acyl-carrier protein] + NADP+ <=> 3-Oxohexadecanoyl-[acp] + NADPH + H+ (R04543, EC 1.1.1.100). Catalysed by 3-oxoacyl-[acyl-carrier protein] reductase: fabG1, fabG2, THI_2930, THI_3653.
(27) (3R)-3-Hydroxypalmitoyl-[acyl-carrier protein] <=> trans-Hexadec-2-enoyl-[acp]. (3R)-3-Hydroxypalmitoyl-[acyl-carrier protein] <=> trans-Hexadec-2-enoyl-[acp] + H2O (R04544, EC 4.2.1.59). Catalysed by 3-hydroxyacyl-[acyl-carrier protein] dehydratase / trans-2-decenoyl-[acyl-carrier protein] isomerase: fabA; 3-hydroxyacyl-[acyl-carrier-protein] dehydratase: fabZ, THI_3254.
(28) trans-Hexadec-2-enoyl-[acp] <=> Hexadecanoyl-[acp]. Hexadecanoyl-[acp] + NAD+ <=> trans-Hexadec-2-enoyl-[acp] + NADH + H+ (R04969, EC 1.3.1.9). Catalysed by enoyl-[acyl-carrier protein] reductase I: fabI. Alternatively: Hexadecanoyl-[acp] + NADP+ <=> trans-Hexadec-2-enoyl-[acp] + NADPH + H+ (R04970, EC 1.3.1.10). Catalysed by enoyl-[acyl-carrier protein] reductase I: fabI.

Fatty acid biosynthesis, initiation (module M00082, complete in this genome):
(1) Acetyl-CoA <=> Malonyl-CoA. ATP + Acetyl-CoA + HCO3- <=> ADP + Orthophosphate + Malonyl-CoA (R00742, EC 6.4.1.2). Catalysed by acetyl-CoA carboxylase, biotin carboxylase subunit: accC (THI_2761); acetyl-CoA carboxylase carboxyl transferase subunit alpha: accA (THI_0446); acetyl-CoA carboxylase carboxyl transferase subunit beta: accD (THI_2697); acetyl-CoA carboxylase biotin carboxyl carrier protein: accB (THI_2760).
(2) Malonyl-CoA => Malonyl-[acyl-carrier protein]. Malonyl-CoA + Acyl-carrier protein <=> CoA + Malonyl-[acyl-carrier protein] (R01626, EC 2.3.1.39). Catalysed by [acyl-carrier-protein] S-malonyltransferase: fabD (THI_2781).
(3) From the substrate of step 1: Acetyl-CoA => Acetyl-[acyl-carrier protein]. Reaction R01624. No gene is listed for this step.
(4) Acetyl-[acyl-carrier protein] + Malonyl-[acyl-carrier protein] => Acetoacetyl-[acp]. Reaction R04355 (THI_2608, fabF, THI_3256), as in step 1 of module M00083.
Alternative to steps 3-4: Acetyl-CoA + Malonyl-[acyl-carrier protein] => Acetoacetyl-[acp]. Acetyl-CoA + Malonyl-[acyl-carrier protein] <=> Acetoacetyl-[acp] + CoA + CO2 (R10707, EC 2.3.1.180). Catalysed by 3-oxoacyl-[acyl-carrier-protein] synthase III: fabH (THI_2782).

Further reactions:
Hexadecanoic acid => Palmitoyl-CoA. ATP + Hexadecanoic acid + CoA <=> AMP + Palmitoyl-CoA + Diphosphate (R01280, EC 6.2.1.3). Catalysed by long-chain-fatty-acid---CoA ligase: THI_1099, fadD (THI_2917).
Acyl-[acyl-carrier protein] + Malonyl-[acyl-carrier protein] => 3-Oxoacyl-[acyl-carrier protein]. Acyl-[acyl-carrier protein] + Malonyl-[acyl-carrier protein] <=> 3-Oxoacyl-[acyl-carrier protein] + CO2 + Acyl-carrier protein (R02768, EC 2.3.1.179, 2.3.1.41). Catalysed by 3-oxoacyl-[acyl-carrier-protein] synthase I: THI_2608; 3-oxoacyl-[acyl-carrier-protein] synthase II: fabF, THI_3256.
3-Oxoacyl-[acyl-carrier protein] <=> (3R)-3-Hydroxyacyl-[acyl-carrier protein]. (3R)-3-Hydroxyacyl-[acyl-carrier protein] + NADP+ <=> 3-Oxoacyl-[acyl-carrier protein] + NADPH + H+ (R02767, EC 1.1.1.100). Catalysed by 3-oxoacyl-[acyl-carrier protein] reductase: fabG1, fabG2, THI_2930, THI_3653.
(3R)-3-Hydroxyacyl-[acyl-carrier protein] <=> trans-2,3-Dehydroacyl-[acyl-carrier protein]. (3R)-3-Hydroxyacyl-[acyl-carrier protein] <=> trans-2,3-Dehydroacyl-[acyl-carrier protein] + H2O (R10208, EC 4.2.1.59). Catalysed by 3-hydroxyacyl-[acyl-carrier protein] dehydratase / trans-2-decenoyl-[acyl-carrier protein] isomerase: fabA; 3-hydroxyacyl-[acyl-carrier-protein] dehydratase: fabZ, THI_3254.
trans-2,3-Dehydroacyl-[acyl-carrier protein] <=> Acyl-[acyl-carrier protein]. Acyl-[acyl-carrier protein] + NAD+ <=> trans-2,3-Dehydroacyl-[acyl-carrier protein] + NADH + H+ (R01403, EC 1.3.1.9). Catalysed by enoyl-[acyl-carrier protein] reductase I: fabI.
trans-2,3-Dehydroacyl-[acyl-carrier protein] <=> Acyl-[acyl-carrier protein]. Acyl-[acyl-carrier protein] + NADP+ <=> trans-2,3-Dehydroacyl-[acyl-carrier protein] + NADPH + H+ (R01404, EC 1.3.1.10). Catalysed by enoyl-[acyl-carrier protein] reductase I: fabI.
Hexadecanoyl-[acp] + Malonyl-[acyl-carrier protein] => 3-Oxostearoyl-[acp]. Hexadecanoyl-[acp] + Malonyl-[acyl-carrier protein] <=> 3-Oxostearoyl-[acp] + Acyl-carrier protein + CO2 (R07762, EC 2.3.1.179, 2.3.1.41). Catalysed by 3-oxoacyl-[acyl-carrier-protein] synthase I: THI_2608; 3-oxoacyl-[acyl-carrier-protein] synthase II: fabF, THI_3256.
3-Oxostearoyl-[acp] <=> (3R)-3-Hydroxyoctadecanoyl-[acyl-carrier protein]. 3-Oxostearoyl-[acp] + NADPH + H+ <=> (3R)-3-Hydroxyoctadecanoyl-[acyl-carrier protein] + NADP+ (R07763, EC 1.1.1.100). Catalysed by 3-oxoacyl-[acyl-carrier protein] reductase: fabG1, fabG2, THI_2930, THI_3653.
(3R)-3-Hydroxyoctadecanoyl-[acyl-carrier protein] <=> (2E)-Octadecenoyl-[acp]. (3R)-3-Hydroxyoctadecanoyl-[acyl-carrier protein] <=> (2E)-Octadecenoyl-[acp] + H2O (R07764, EC 2.3.1.-, 4.2.1.-). Catalysed by 3-hydroxyacyl-[acyl-carrier-protein] dehydratase: fabZ, THI_3254.
(2E)-Octadecenoyl-[acp] <=> Octadecanoyl-[acyl-carrier protein]. (2E)-Octadecenoyl-[acp] + NADH + H+ <=> Octadecanoyl-[acyl-carrier protein] + NAD+ (R07765, EC 1.3.1.9). Catalysed by enoyl-[acyl-carrier protein] reductase I: fabI.
trans-Dec-2-enoyl-[acp] <=> cis-Dec-3-enoyl-[acp] (R07639, EC 5.3.3.14). Catalysed by 3-hydroxyacyl-[acyl-carrier protein] dehydratase / trans-2-decenoyl-[acyl-carrier protein] isomerase: fabA.
Long-chain fatty acid => Long-chain acyl-CoA. ATP + Long-chain fatty acid + CoA <=> AMP + Diphosphate + Long-chain acyl-CoA (R00390, EC 6.2.1.3). Catalysed by long-chain-fatty-acid---CoA ligase: THI_1099, fadD.

Other genes on the map:
THI_2599: putative Acyl carrier protein (ACP) [K02078]
acpP (THI_2779): Acyl carrier protein (ACP) (Cytosolic-activating factor) (CAF) (Fatty acid synthase acyl carrier protein) [K02078]

Modules complete in this genome:
beta-Oxidation, acyl-CoA synthesis (M00086)
Fatty acid biosynthesis, initiation (M00082)
Fatty acid biosynthesis, elongation (M00083)
